Lipoprotein biosynthesis (signal peptide cleavage) in Geodermatophilus tzadiensis

Class: Protein modification. Proteins placed by automatic annotation (unreviewed entries).

Other members. Genes: lspA (LY71_103113, A0A2T0TY09)
